WALNUT_00015719 targets
Juglans regia, PlantRegMap

Method: promoter scan with the factor's binding motif, no further support

Genes with the motif in their promoter (53):
WALNUT_00001742, WALNUT_00028885, WALNUT_00003868, WALNUT_00011793, WALNUT_00024145, WALNUT_00019925, WALNUT_00010717, WALNUT_00005402, WALNUT_00011962, WALNUT_00011968, WALNUT_00021866, WALNUT_00003633, WALNUT_00001471, WALNUT_00002013, WALNUT_00024001, WALNUT_00010714, WALNUT_00020128, WALNUT_00016770, WALNUT_00000845, WALNUT_00008849, WALNUT_00027320, WALNUT_00001908, WALNUT_00016530, WALNUT_00026589, WALNUT_00030285,
WALNUT_00024761, WALNUT_00018502, WALNUT_00019696, WALNUT_00006653, WALNUT_00007918, WALNUT_00027087, WALNUT_00017510, WALNUT_00026518, WALNUT_00009524, WALNUT_00028310, WALNUT_00030292, WALNUT_00027131, WALNUT_00002014, WALNUT_00004749, WALNUT_00010934, WALNUT_00021576, WALNUT_00002275, WALNUT_00013447, WALNUT_00012425, WALNUT_00031367, WALNUT_00023480, WALNUT_00001727, WALNUT_00023720, WALNUT_00015647, WALNUT_00029647,
WALNUT_00008953, WALNUT_00023885, WALNUT_00009475
